# Coenzyme metabolism > iron-sulfur cluster assembly machinery > plastidial SUF system > assembly phase > SUF-BCD scaffold complex > component SUF-B

Organism: Arabidopsis thaliana
Source: MapMan bin assignment (MapMan store resource 532)

Genes assigned to this bin (1):
- ABCI8 (ATP binding cassette protein 1)

Identifier: 7.11.1.1.1.1
Parent bin: Coenzyme metabolism > iron-sulfur cluster assembly machinery > plastidial SUF system > assembly phase > SUF-BCD scaffold complex
